CTP biosynthesis via salvage pathway in Acipenser ruthenus

Class: Pyrimidine metabolism. Proteins placed by automatic annotation (unreviewed entries).

Sub-pathway: CTP from cytidine
Step 1 of 3: uridine/cytidine kinase (EC 2.7.1.48). Genes: EOD39_2883 (A0A444TY02), EOD39_5501 (A0A444UDU6), EOD39_19004 (A0A444UZA5)
  uridine + ATP = UMP + ADP + H(+) [RHEA:16825]
  cytidine + ATP = CMP + ADP + H(+) [RHEA:24674]
Step 1 of 3: uridine/cytidine kinase (EC 2.7.1.48). Genes: EOD39_6543 (A0A444U9V1)
  cytidine + ATP = CMP + ADP + H(+) [RHEA:24674]
  uridine + ATP = UMP + ADP + H(+) [RHEA:16825]
